Type V secretion system in Thioalkalivibrio nitratireducens DSM 14787

Genome GCF_000321415.2 (Gammaproteobacteria); 1 of 4 orthologous groups present.

- TamB, Autotransporter translocation and assembly protein TamB (COG2911): TVNIR_RS02285 (WP_015257353.1, 1374 aa)
Not found in this genome: FhaC (COG2831), Hia (COG5295), EstA (COG5571)
